Pyrimidine metabolism in Protochlamydia amoebophila (strain UWE25)
Subsystem of Path2Models BMID000000140221, a genome-scale metabolic model of Protochlamydia amoebophila (strain UWE25). It holds 43 reactions and 36 genes.
The model assigns no subsystems; reactions are grouped by the KEGG pathway of their KEGG reaction, so a group may be only a fragment of its pathway. Arrows are two-way because the pipeline did not curate directions.

- UDP + ADP <-> ATP + UMP(2-) in the intracellular. ATP:UMP phosphotransferase (EC 2.7.4.14, 2.7.4.22, 2.7.4.25, 2.7.4.4), encoded by pc1877 or pc0319 or MetaCyc_GH0M_324_MONOMER or MetaCyc_GH0M_1920_MONOMER.
- H2O + UMP(2-) <-> uridine + phosphate in the intracellular. Uridine 5'-monophosphate phosphohydrolase (EC 3.1.3.1, 3.1.3.2, 3.1.3.25, 3.1.3.31, 3.1.3.5, 3.1.4.16), encoded by pc0864.
- H(+) + uridine + GTP <-> H(+) + GDP(2-) + UMP(2-) in the intracellular. GTP:uridine 5'-phosphotransferase (EC 2.7.1.48), no gene assigned.
- H(+) + cytidine + GTP <-> H(+) + GDP(2-) + CMP in the intracellular. GTP:cytidine 5'-phosphotransferase (EC 2.7.1.-, 2.7.1.48), no gene assigned.
- H(+) + diphosphate(3-) + UMP(2-) <-> UTP (3-) + H2O in the intracellular. Uridine triphosphate pyrophosphohydrolase (EC 3.1.3.31, 3.1.4.1, 3.6.1.19, 3.6.1.23, 3.6.1.8, 3.6.1.9), encoded by pc0085.
- diphosphate(3-) + A 3'-phosphopolynucleotide <-> UTP (3-) + A 3'-phosphopolynucleotide in the intracellular. UTP:RNA uridylyltransferase (EC 2.7.7.48, 2.7.7.52, 2.7.7.6), encoded by pc0433 or pc0604 or pc0605.
- UDP + A 3'-phosphopolynucleotide <-> A 3'-phosphopolynucleotide + phosphate in the intracellular. polyribonucleotide:phosphate uridylyltransferase (EC 2.7.7.8), encoded by pc0643.
- A 3'-phosphopolynucleotide + CTP(3-) <-> diphosphate(3-) + A 3'-phosphopolynucleotide in the intracellular. CTP:RNA cytidylyltransferase (DNA-directed) (EC 2.7.7.48, 2.7.7.6), encoded by pc0433 or pc0604 or pc0605.
- CDP + A 3'-phosphopolynucleotide <-> A 3'-phosphopolynucleotide + phosphate in the intracellular. polyribonucleotide:phosphate cytidylyltransferase (EC 2.7.7.8), encoded by pc0643.
- diphosphate(3-) + DNA <-> dCTP(3-) + DNA in the intracellular. Deoxycytidine triphosphate:DNA deoxynucleotidyltransferase (DNA-directed) (EC 2.7.7.7), encoded by pc0223 or pc0236 or pc0389 or pc0478 or pc1072 or pc1100 or pc1161 or pc1705.
- thioredoxin + CTP(3-) <-> thioredoxin disulfide + H2O + dCTP(3-) in the intracellular. 2'-Deoxyuridine 5'-triphosphate:oxydized-thioredoxin 2'-oxidoreductase (EC 1.17.4.2), encoded by pc0111.
- H(+) + ATP + dCDP <-> dCTP(3-) + ADP in the intracellular. ATP:dCDP phosphotransferase (EC 2.7.4.6), encoded by pc0366 or pc0368 or MetaCyc_GH0M_376_MONOMER or MetaCyc_GH0M_378_MONOMER.
- H(+) + H2O + dCTP(3-) <-> NH4(+) + dUTP(3-) in the intracellular. dCTP aminohydrolase (EC 3.5.4.13, 3.5.4.14), encoded by pc0958 or MetaCyc_GH0M_982_MONOMER.
- thioredoxin disulfide + H2O + dUTP(3-) <-> UTP (3-) + thioredoxin in the intracellular. 2'-Deoxyuridine 5'-triphosphate:oxydized-thioredoxin 2'-oxidoreductase (EC 1.17.4.2), encoded by pc0111.
- thioredoxin + UDP <-> thioredoxin disulfide + H2O + dUDP in the intracellular. 2'-Deoxyuridine 5'-diphosphate:oxidized-thioredoxin 2'-oxidoreductase (EC 1.17.4.1), encoded by pc1348 or pc1349 or MetaCyc_GH0M_1378_MONOMER or MetaCyc_GH0M_1379_MONOMER.
- H(+) + ATP + dUDP <-> dUTP(3-) + ADP in the intracellular. ATP:dUDP phosphotransferase (EC 2.7.4.6), encoded by pc0366 or pc0368 or MetaCyc_GH0M_376_MONOMER or MetaCyc_GH0M_378_MONOMER.
- H2O + dUTP(3-) <-> H(+) + diphosphate(3-) + dUMP in the intracellular. dUTP nucleotidohydrolase (EC 3.6.1.19, 3.6.1.23), encoded by pc0268 or pc0085 or MetaCyc_GH0M_272_MONOMER.
- dUDP + ADP <-> dUMP + ATP in the intracellular. ATP:dUMP phosphotransferase (EC 2.7.4.14, 2.7.4.22, 2.7.4.25, 2.7.4.4, 2.7.4.9, 2.7.4.-), encoded by pc1073.
- (6R)-5,10-methylenetetrahydrofolate + dUMP <-> dTMP + dihydrofolate(2-) in the intracellular. 5,10-Methylenetetrahydrofolate:dUMP C-methyltransferase (EC 2.1.1.45), no gene assigned.
- dTDP + ADP <-> dTMP + ATP in the intracellular. ATP:dTMP phosphotransferase (EC 2.7.4.12, 2.7.4.9), encoded by pc1073.
- H2O + dTMP <-> thymidine + phosphate in the intracellular. Thymidylate 5'-phosphohydrolase (EC 3.1.3.35, 3.1.3.5), encoded by pc0864.
- H(+) + dTMP + ADP <-> ATP + thymidine in the intracellular. ATP:thymidine 5'-phosphotransferase (EC 2.7.1.21), no gene assigned.
- thymidine + phosphate <-> thymine + 2-deoxy-alpha-D-ribose 1-phosphate(2-) in the intracellular. thymidine:phosphate deoxy-alpha-D-ribosyltransferase (EC 2.4.2.2, 2.4.2.4), no gene assigned.
- diphosphate(3-) + DNA <-> dTTP(3-) + DNA in the intracellular. deoxythymidine triphosphate:DNA deoxynucleotidyltransferase (DNA-directed) (EC 2.7.7.7), encoded by pc0223 or pc0236 or pc0389 or pc0478 or pc1072 or pc1100 or pc1161 or pc1705.
- H(+) + dTDP + ATP <-> dTTP(3-) + ADP in the intracellular. ATP:dTDP phosphotransferase (EC 2.7.4.6), encoded by pc0366 or pc0368 or MetaCyc_GH0M_376_MONOMER or MetaCyc_GH0M_378_MONOMER.
- uracil + 5-phosphoribosyl diphosphate <-> diphosphate(3-) + UMP(2-) in the intracellular. UMP:diphosphate phospho-alpha-D-ribosyltransferase (EC 2.4.2.9), no gene assigned.
- H(+) + ADP + UMP(2-) <-> uridine + ATP in the intracellular. ATP:uridine 5'-phosphotransferase (EC 2.7.1.48), no gene assigned.
- uridine + phosphate <-> uracil + alpha-D-ribose 1-phosphate(2-) in the intracellular. Uridine:phosphate alpha-D-ribosyltransferase (EC 2.4.2.2, 2.4.2.3), no gene assigned.
- H(+) + H2O + cytosine <-> NH4(+) + uracil in the intracellular. Cytosine aminohydrolase (EC 3.5.4.1), no gene assigned.
- H(+) + H2O + CTP(3-) <-> UTP (3-) + NH4(+) in the intracellular. CTP aminohydrolase (EC 3.5.4.13), encoded by pc0958.
- 2 H(+) + CTP(3-) + ADP + phosphate <-> UTP (3-) + NH4(+) + ATP in the intracellular. UTP:ammonia ligase (ADP-forming) (EC 6.3.4.2), encoded by pc0824.
- H(+) + H2O + cytidine <-> NH4(+) + uridine in the intracellular. Cytidine aminohydrolase (EC 3.5.4.5), no gene assigned.
- H(+) + UDP + ATP <-> UTP (3-) + ADP in the intracellular. ATP:UDP phosphotransferase (EC 2.7.4.6), encoded by pc0366 or pc0368 or MetaCyc_GH0M_376_MONOMER or MetaCyc_GH0M_378_MONOMER.
- 2 H(+) + CTP(3-) + ADP + L-glutamate + phosphate <-> UTP (3-) + H2O + ATP + L-glutamine zwitterion in the intracellular. UTP:L-glutamine amido-ligase (ADP-forming) (EC 6.3.4.2), encoded by pc0824 or MetaCyc_GH0M_844_MONOMER.
- H(+) + thioredoxin disulfide + NADPH <-> thioredoxin + NADP(+) in the intracellular. NADPH:oxidized-thioredoxin oxidoreductase (EC 1.6.4.5, 1.8.1.9), encoded by pc1713 or MetaCyc_GH0M_1749_MONOMER.
- thioredoxin + CDP <-> thioredoxin disulfide + H2O + dCDP in the intracellular. 2'-Deoxycytidine diphosphate:oxidized-thioredoxin 2'-oxidoreductase (EC 1.17.4.1), encoded by pc1348 or pc1349 or MetaCyc_GH0M_1378_MONOMER or MetaCyc_GH0M_1379_MONOMER.
- dCDP + ADP <-> dCMP(2-) + ATP in the intracellular. ATP:dCMP phosphotransferase (EC 2.7.4.14, 2.7.4.25, 2.7.4.-), encoded by pc0319 or MetaCyc_GH0M_324_MONOMER.
- H2O + dCMP(2-) <-> 2'-deoxycytidine + phosphate in the intracellular. 2'-Deoxycytidine 5'-monophosphate phosphohydrolase (EC 3.1.3.-, 3.1.3.5), encoded by pc0864.
- H2O + dCDP <-> H(+) + dCMP(2-) + phosphate in the intracellular. dCDP nucleotidohydrolase (EC 3.6.1.12, 3.6.1.15, 3.6.1.19, 3.6.1.6, 3.6.1.9), encoded by pc0319.
- H(+) + CDP + ATP <-> CTP(3-) + ADP in the intracellular. ATP:CDP phosphotransferase (EC 2.7.4.3, 2.7.4.6), encoded by pc0366 or pc0368 or MetaCyc_GH0M_376_MONOMER or MetaCyc_GH0M_378_MONOMER.
- CDP + ADP <-> ATP + CMP in the intracellular. ATP:CMP phosphotransferase (EC 2.7.4.14, 2.7.4.25, 2.7.4.3), encoded by pc0319 or MetaCyc_GH0M_324_MONOMER.
- H2O + CMP <-> cytidine + phosphate in the intracellular. Cytidine-5'-monophosphate phosphohydrolase (EC 3.1.3.1, 3.1.3.2, 3.1.3.5), encoded by pc0864.
- H(+) + CMP + ADP <-> ATP + cytidine in the intracellular. ATP:cytidine 5'-phosphotransferase (EC 2.7.1.-, 2.7.1.48, 2.7.1.76), no gene assigned.

Genes: pc1348, pc1349, MetaCyc_GH0M_1378_MONOMER, MetaCyc_GH0M_1379_MONOMER, pc1877, pc0319, MetaCyc_GH0M_324_MONOMER, MetaCyc_GH0M_1920_MONOMER, pc0643, pc0433, pc0604, pc0605, pc0366, pc0368, MetaCyc_GH0M_376_MONOMER, MetaCyc_GH0M_378_MONOMER, pc0958, pc0824, MetaCyc_GH0M_844_MONOMER, pc0864, pc1713, MetaCyc_GH0M_1749_MONOMER, pc0111, MetaCyc_GH0M_982_MONOMER, pc0223, pc0236, pc0389, pc0478, pc1072, pc1100, pc1161, pc1705, pc0268, pc0085, MetaCyc_GH0M_272_MONOMER, pc1073